One subsystem of EMBL GEMs Xanthomonas citri pv vignicola CFBP7111, a genome-scale metabolic model of Xanthomonas citri pv vignicola CFBP7111: 35 reactions and 25 genes.
The model file names no subsystems; reactions are grouped by the subsystem or pathway that their identifiers have in BiGG, VMH, KEGG or MetaCyc, so a group may be only a fragment of its pathway.

- N2-Acetyl-L-ornithine + H2O -> Acetate + Ornithine in the cytosol. Acetylornithine deacetylase (EC 3.5.1.16), encoded by WP_007972366.1.
- Carbamoyl phosphate + Ornithine <-> L-Citrulline + H+ + Phosphate in the cytosol. Ornithine carbamoyltransferase (EC 2.1.3.3), encoded by WP_089112308.1.
- L-Aspartate + ATP + L-Citrulline -> AMP + N(omega)-(L-Arginino)succinate + H+ + Diphosphate in the cytosol. Argininosuccinate synthase (EC 6.3.4.5), encoded by WP_089112309.1.
- N(omega)-(L-Arginino)succinate <-> L-Arginine + Fumarate in the cytosol. Argininosuccinate lyase (EC 4.3.2.1), encoded by WP_089095326.1.
- L-Arginine + H+ -> Agmatine + CO2 in the cytosol. Arginine decarboxylase (EC 4.1.1.19), encoded by WP_007974550.1.
- L-Arginine + Succinyl-CoA -> CoA + H+ + N2-Succinyl-L-arginine in the cytosol. Arginine succinyltransferase (EC 2.3.1.109), no gene assigned.
- 2 H+ + 2 H2O + N2-Succinyl-L-arginine -> CO2 + 2 Ammonium + N2-Succinyl-L-ornithine in the cytosol. Succinylarginine dihydrolase (EC 3.5.3.23), encoded by WP_089111801.1.
- 2-Oxoglutarate + N2-Succinyl-L-ornithine -> L-Glutamate + N2-Succinyl-L-glutamate 5-semialdehyde in the cytosol. Succinylornithine transaminase (EC 2.6.1.81), encoded by WP_089111801.1.
- Acetyl-CoA + L-Glutamate -> N-Acetyl-L-glutamate + CoA + H+ in the cytosol. N-acetylglutamate synthase (EC 2.3.1.1), no gene assigned.
- N2-Acetyl-L-ornithine + 2-Oxoglutarate <-> N-Acetyl-L-glutamate 5-semialdehyde + L-Glutamate in the cytosol. Acetylornithine transaminase (EC 2.6.1.11), encoded by WP_089111801.1 or WP_089112242.1.
- N-Acetyl-L-glutamate 5-semialdehyde + H2O -> Acetate + L-Glutamate 5-semialdehyde in the cytosol. N-acetylornithine deacetylase, encoded by WP_007972366.1.
- L-Glutamate 5-semialdehyde -> 1-Pyrroline-5-carboxylate + H+ + H2O in the cytosol. L-glutamate 5-semialdehyde dehydratase (spontaneous), spontaneous (no gene).
- 1-Pyrroline-5-carboxylate + 2 H2O + NAD+ -> L-Glutamate + H+ + NADH in the cytosol. 1-pyrroline-5-carboxylate dehydrogenase (EC 1.5.1.12), encoded by WP_089111503.1.
- ATP + L-Glutamate -> ADP + L-Glutamate 5-phosphate in the cytosol. Glutamate 5-kinase (EC 2.7.2.11), encoded by WP_089112313.1.
- L-Glutamate 5-phosphate + H+ + NADPH -> L-Glutamate 5-semialdehyde + NADP+ + Phosphate in the cytosol. Glutamate-5-semialdehyde dehydrogenase (EC 1.2.1.41), encoded by WP_089112314.1.
- L-Glutamate + 2-keto-4-methylthiobutyrate -> 2-Oxoglutarate + L-Methionine in the cytosol. 2-keto-4-methylthiobutyrate transamination (EC 2.6.1.5, 2.6.1.57), encoded by WP_016849085.1 or WP_022558356.1.
- 2-Oxoglutarate + Ornithine -> L-Glutamate + L-Glutamate 5-semialdehyde in the cytosol. Ornithine transaminase (EC 2.6.1.13), encoded by WP_089112242.1.
- 2-Oxoglutarate + Putrescine -> 4-Aminobutanal + L-Glutamate in the cytosol. Putrescine Transaminase (EC 2.6.1.82), no gene assigned.
- 4-Aminobutanal + H2O + NAD+ -> 4-Aminobutanoate + 2 H+ + NADH in the cytosol. Aminobutyraldehyde dehydrogenase (EC 1.2.1.3), encoded by WP_089111346.1 or WP_089113015.1.
- 1-Pyrroline-5-carboxylate + 2 H+ + NADPH -> NADP+ + L-Proline in the cytosol. Pyrroline-5-carboxylate reductase (EC 1.5.1.2), encoded by WP_089095695.1.
- FAD + L-Proline -> 1-Pyrroline-5-carboxylate + FADH2 + H+ in the cytosol. Proline dehydrogenase (EC 1.5.99.8), encoded by WP_089111503.1.
- H2O + NAD+ + N2-Succinyl-L-glutamate 5-semialdehyde -> 2 H+ + NADH + N2-Succinyl-L-glutamate in the cytosol. Succinylglutamic semialdehyde dehydrogenase (EC 1.2.1.71), encoded by WP_089112224.1.
- H2O + N2-Succinyl-L-glutamate -> L-Glutamate + Succinate in the cytosol. Succinylglutamate desuccinylase (EC 3.5.1.96), no gene assigned.
- S-Adenosyl-L-methionine + H+ -> S-Adenosylmethioninamine + CO2 in the cytosol. Adenosylmethionine decarboxylase (EC 4.1.1.50), encoded by WP_007967854.1.
- S-Adenosylmethioninamine + Putrescine -> 5-Methylthioadenosine + H+ + Spermidine in the cytosol. Spermidine synthase (EC 2.5.1.16), encoded by WP_089111490.1.
- 5-Methylthioadenosine + Phosphate -> Adenine + 5-Methylthio-5-deoxy-D-ribose 1-phosphate in the cytosol. 5  methylthioadenosine phosphorylase (EC 2.4.2.28), encoded by WP_089112792.1.
- 5-Methylthio-5-deoxy-D-ribose 1-phosphate <-> 5-Methylthio-5-deoxy-D-ribulose 1-phosphate in the cytosol. 5-methylthioribose-1-phosphate isomerase (EC 5.3.1.23), encoded by WP_089112687.1.
- 5-Methylthio-5-deoxy-D-ribulose 1-phosphate -> H2O + 2,3-diketo-5-methylthio-1-phosphopentane in the cytosol. 5-Methylthio-5-deoxy-D-ribulose 1-phosphate dehydratase (EC 4.2.1.109), encoded by WP_007962123.1.
- H2O + O2 + 2,3-diketo-5-methylthio-1-phosphopentane -> Formate + 2 H+ + Phosphate + 2-keto-4-methylthiobutyrate in the cytosol. 2,3-diketo-5-methylthio-1-phosphopentane degradation reaction, no gene assigned.
- ATP + Reduced glutathione + Spermidine -> ADP + Glutathionylspermidine + H+ + Phosphate in the cytosol. Glutathionylspermidine synthetase (EC 6.3.1.8, 6.3.1.9), encoded by WP_007965640.1.
- Glutathionylspermidine + H2O -> Reduced glutathione + Spermidine in the cytosol. Glutathionylspermidine amidase (EC 3.5.1.-, 3.5.1.78), encoded by WP_007965640.1.
- L-Arginine + H+ -> Agmatine + CO2 in the periplasm. Arginine decarboxylase (EC 4.1.1.19), encoded by WP_007974550.1.
- 2 ATP + L-Glutamine + H2O + Bicarbonate -> 2 ADP + Carbamoyl phosphate + L-Glutamate + 2 H+ + Phosphate in the cytosol. Carbamoyl-phosphate synthase (glutamine-hydrolysing) (EC 6.3.5.5), encoded by WP_007973506.1 or WP_089112522.1 or (WP_007973506.1 and WP_089112522.1).
- H2O + NAD+ + Succinic semialdehyde -> 2 H+ + NADH + Succinate in the cytosol. Succinate-semialdehyde dehydrogenase (NAD) (EC 1.2.1.24), encoded by WP_089113519.1.
- H2O + NADP+ + Succinic semialdehyde -> 2 H+ + NADPH + Succinate in the cytosol. Succinate-semialdehyde dehydrogenase (NADP) (EC 1.2.1.79), encoded by WP_089113015.1 or WP_089113519.1.

Genes: WP_089111346.1, WP_089113015.1, WP_007972366.1, WP_089111801.1, WP_089112242.1, WP_007967854.1, WP_007974550.1, WP_089095326.1, WP_089112309.1, WP_007973506.1, WP_089112522.1, WP_089112314.1, WP_089112313.1, WP_007965640.1, WP_007962123.1, WP_089112792.1, WP_089112687.1, WP_089112308.1, WP_089111503.1, WP_089095695.1, WP_089112224.1, WP_089111490.1, WP_089113519.1, WP_016849085.1, WP_022558356.1

Subsystem: Arginine and proline metabolism